L-glutamate biosynthesis via GLT pathway in Hypsizygus marmoreus

Class: Amino-acid biosynthesis. Proteins placed by automatic annotation (unreviewed entries).

Sub-pathway: L-glutamate from 2-oxoglutarate and L-glutamine (NAD(+) route)
Step 1 of 1: glutamate synthase (NADH) (EC 1.4.1.14). Genes: glt1 (Hypma_011463, A0A369JMN6)
  2 L-glutamate + NAD(+) = L-glutamine + 2-oxoglutarate + NADH + H(+) [RHEA:13753]
